Transport, periplasmatic in Treponema socranskii subsp paredis ATCC 35535 (part 2 of 2)
Subsystem of AGORA2 Treponema socranskii subsp paredis ATCC 35535, a genome-scale metabolic model of Treponema socranskii subsp paredis ATCC 35535, version 2.01. It holds 278 reactions.

reaction | equation | compartment | EC | gene rule | PMID
H2Otpp: H2O Transport via Diffusion, periplasmatic | H2O [periplasm] ⇌ H2O [cytosol] | several | - | - | -
H2Stex: Hydrogen sulfide diffusion extracellular to periplasm | Hydrogen sulfide [extracellular space] ⇌ Hydrogen sulfide [periplasm] | several | - | - | -
HEXStex: hexanesulfonate diffusion extracellular to periplasm | hexanesulfonate [extracellular space] ⇌ hexanesulfonate [periplasm] | several | - | - | -
HEXSabcpp: hexanesulfonate transport via ABC system, periplasmatic | ATP [cytosol] + H2O [cytosol] + hexanesulfonate [periplasm] → ADP [cytosol] + H+ [cytosol] + hexanesulfonate [cytosol] + phosphate [cytosol] | several | - | - | -
HG2abcpp: Mercury (Hg+2) ABC transporter, periplasmatic | ATP [cytosol] + H2O [cytosol] + Hg2+ [cytosol] → ADP [cytosol] + H+ [cytosol] + Hg2+ [periplasm] + phosphate [cytosol] | several | - | - | -
HG2tex: Hg2+ diffusion extracellular to periplasm | Hg2+ [extracellular space] ⇌ Hg2+ [periplasm] | several | - | - | -
HIS_Ltex: L-histidine diffusion extracellular to periplasm | L-histidine [extracellular space] ⇌ L-histidine [periplasm] | several | - | - | -
HISt2rpp: L-histidine reversible transport via proton symport, periplasmatic | H+ [periplasm] + L-histidine [periplasm] ⇌ H+ [cytosol] + L-histidine [cytosol] | several | - | - | -
HXANtex: Hypoxanthine diffusion extracellular to periplasm | Hypoxanthine [extracellular space] ⇌ Hypoxanthine [periplasm] | several | - | - | -
HYXNtpp: Hypoxanthine Transport, periplasmatic | Hypoxanthine [periplasm] ⇌ Hypoxanthine [cytosol] | several | - | - | -
Htex: proton diffusion extracellular to periplasm | H+ [extracellular space] ⇌ H+ [periplasm] | several | - | - | -
ILE_Ltex: L-isoleucine diffusion extracellular to periplasm | L-isoleucine [extracellular space] ⇌ L-isoleucine [periplasm] | several | - | - | -
ILEabcpp: L-isoleucine transport via ABC system, periplasmatic | ATP [cytosol] + H2O [cytosol] + L-isoleucine [periplasm] → ADP [cytosol] + H+ [cytosol] + L-isoleucine [cytosol] + phosphate [cytosol] | several | - | - | -
ISETACtex: Isethionic acid diffusion extracellular to periplasm | Isethionic acid [extracellular space] ⇌ Isethionic acid [periplasm] | several | - | - | -
ISETACabcpp: isethionate transport via ABC system, periplasmatic | ATP [cytosol] + H2O [cytosol] + Isethionic acid [periplasm] → ADP [cytosol] + H+ [cytosol] + Isethionic acid [cytosol] + phosphate [cytosol] | several | - | - | -
Ktex: potassium diffusion extracellular to periplasm | potassium [extracellular space] ⇌ potassium [periplasm] | several | - | - | -
Kt1rpp: potassium transport via uniport reversible (facilitated diffusion), periplasmatic | potassium [periplasm] ⇌ potassium [cytosol] | several | - | - | -
Kt3pp: potassium proton antiporter irreversible, periplasmatic | H+ [periplasm] + potassium [cytosol] → H+ [cytosol] + potassium [periplasm] | several | - | - | -
LAC_Dtex: D-lactate diffusion extracellular to periplasm | D-lactate [extracellular space] ⇌ D-lactate [periplasm] | several | - | - | -
D_LACt2pp: D-Lactate Transport via Proton Symport, periplasmatic | H+ [periplasm] + D-lactate [periplasm] ⇌ H+ [cytosol] + D-lactate [cytosol] | several | - | - | -
LAC_Ltex: L-lactate diffusion extracellular to periplasm | L-lactate [extracellular space] ⇌ L-lactate [periplasm] | several | - | - | -
L_LACt2pp: L-lactate reversible transport via proton symport irreversible, periplasmatic | H+ [periplasm] + L-lactate [periplasm] → H+ [cytosol] + L-lactate [cytosol] | several | - | - | -
LCYSTtex: L-cysteate(1-) diffusion extracellular to periplasm | L-cysteate(1-) [extracellular space] ⇌ L-cysteate(1-) [periplasm] | several | - | - | -
LCYSTabcpp: L-cysteate transport via ABC system, periplasmatic | L-cysteate(1-) [periplasm] + ATP [cytosol] + H2O [cytosol] → L-cysteate(1-) [cytosol] + ADP [cytosol] + H+ [cytosol] + phosphate [cytosol] | several | - | - | -
LEU_Ltex: L-leucine diffusion extracellular to periplasm | L-leucine [extracellular space] ⇌ L-leucine [periplasm] | several | - | - | -
LEUabcpp: L-leucine transport via ABC system, periplasmatic | ATP [cytosol] + H2O [cytosol] + L-leucine [periplasm] → ADP [cytosol] + H+ [cytosol] + L-leucine [cytosol] + phosphate [cytosol] | several | - | - | -
LEUt2rpp: L-leucine reversible transport via proton symport, periplasmatic | H+ [periplasm] + L-leucine [periplasm] ⇌ H+ [cytosol] + L-leucine [cytosol] | several | - | - | -
LYS_Ltex: L-lysine diffusion extracellular to periplasm | L-lysine [extracellular space] ⇌ L-lysine [periplasm] | several | - | - | -
LYSt2rpp: L-lysine reversible transport via proton symport, periplasmatic | H+ [periplasm] + L-lysine [periplasm] ⇌ H+ [cytosol] + L-lysine [cytosol] | several | - | - | -
MALTHXtex: Maltohexaose diffusion extracellular to periplasm | Maltohexaose [extracellular space] ⇌ Maltohexaose [periplasm] | several | - | - | -
MALTHXabcpp: maltohexaose transport via ABC system, periplasmatic | ATP [cytosol] + H2O [cytosol] + Maltohexaose [periplasm] → ADP [cytosol] + H+ [cytosol] + Maltohexaose [cytosol] + phosphate [cytosol] | several | - | - | -
MALTTRtex: maltotriose diffusion extracellular to periplasm | maltotriose [extracellular space] ⇌ maltotriose [periplasm] | several | - | - | -
MALTTRabcpp: Maltotriose transport via ABC system, periplasmatic | ATP [cytosol] + H2O [cytosol] + maltotriose [periplasm] → ADP [cytosol] + H+ [cytosol] + maltotriose [cytosol] + phosphate [cytosol] | several | 3.6.3 | - | -
MALTtex: Maltose diffusion extracellular to periplasm | Maltose [extracellular space] ⇌ Maltose [periplasm] | several | - | - | -
MALTabcpp: maltose transport via ABC system, periplasmatic | ATP [cytosol] + H2O [cytosol] + Maltose [periplasm] → ADP [cytosol] + H+ [cytosol] + Maltose [cytosol] + phosphate [cytosol] | several | 3.6.3.19 | - | -
MALTptspp: maltose transport via PEP:Pyr PTS, periplasmatic | Maltose [periplasm] + Phosphoenolpyruvate [cytosol] → Maltose 6-phosphate [cytosol] + Pyruvate [cytosol] | several | - | - | -
MANtex: D-Mannose diffusion extracellular to periplasm | D-Mannose [extracellular space] ⇌ D-Mannose [periplasm] | several | - | - | -
MANptspp: D-mannose transport via PEP:Pyr PTS, periplasmatic | D-Mannose [periplasm] + Phosphoenolpyruvate [cytosol] → D-Mannose 6-phosphate [cytosol] + Pyruvate [cytosol] | several | - | - | -
METALAtex: L-methionyl-L-alanine diffusion extracellular to periplasm | L-methionyl-L-alanine [extracellular space] ⇌ L-methionyl-L-alanine [periplasm] | several | - | - | -
METALAabcpp: L-methionyl-L-alanine transport via ABC system, periplasmatic | ATP [cytosol] + H2O [cytosol] + L-methionyl-L-alanine [periplasm] → ADP [cytosol] + H+ [cytosol] + L-methionyl-L-alanine [cytosol] + phosphate [cytosol] | several | - | - | -
METSOX_R_Ltex: L-methionine-R-sulfoxide diffusion extracellular to periplasm | L-methionine-R-sulfoxide [extracellular space] ⇌ L-methionine-R-sulfoxide [periplasm] | several | - | - | -
METSOX2abcpp: L-methionine R-oxide transport via ABC system, periplasmatic | ATP [cytosol] + H2O [cytosol] + L-methionine-R-sulfoxide [periplasm] → ADP [cytosol] + H+ [cytosol] + L-methionine-R-sulfoxide [cytosol] + phosphate [cytosol] | several | - | - | -
METSOX_S_Ltex: L-Methionine Sulfoxide diffusion extracellular to periplasm | L-Methionine Sulfoxide [extracellular space] ⇌ L-Methionine Sulfoxide [periplasm] | several | - | - | -
METSOX1abcpp: L-methionine S-oxide transport via ABC system, periplasmatic | ATP [cytosol] + H2O [cytosol] + L-Methionine Sulfoxide [periplasm] → ADP [cytosol] + H+ [cytosol] + L-Methionine Sulfoxide [cytosol] + phosphate [cytosol] | several | - | - | -
MET_Dtex: D-Methionine diffusion extracellular to periplasm | D-Methionine [extracellular space] ⇌ D-Methionine [periplasm] | several | - | - | -
METDabcpp: D-methionine transport via ABC system, periplasmatic | ATP [cytosol] + H2O [cytosol] + D-Methionine [periplasm] → ADP [cytosol] + H+ [cytosol] + D-Methionine [cytosol] + phosphate [cytosol] | several | - | - | -
MET_Ltex: L-methionine diffusion extracellular to periplasm | L-methionine [extracellular space] ⇌ L-methionine [periplasm] | several | - | - | -
METabcpp: L-methionine transport via ABC system, periplasmatic | ATP [cytosol] + H2O [cytosol] + L-methionine [periplasm] → ADP [cytosol] + H+ [cytosol] + L-methionine [cytosol] + phosphate [cytosol] | several | - | - | -
MG2tex: magnesium diffusion extracellular to periplasm | magnesium [extracellular space] ⇌ magnesium [periplasm] | several | - | - | -
MG2abcpp: magnesium transport via ABC system, periplasmatic | ATP [cytosol] + H2O [cytosol] + magnesium [periplasm] → ADP [cytosol] + H+ [cytosol] + magnesium [cytosol] + phosphate [cytosol] | several | - | - | -
MGt5pp: magnesium transport in/out via permease (no H+), periplasmatic | magnesium [cytosol] ⇌ magnesium [periplasm] | several | - | - | -
MK8tpp: Menaquinone Secretion/ Uptake (Menaquinone 8), periplasmatic | Menaquinone 8 [cytosol] ⇌ Menaquinone 8 [periplasm] | several | - | - | -
MQN8tex: Menaquinone 8 diffusion extracellular to periplasm | Menaquinone 8 [extracellular space] ⇌ Menaquinone 8 [periplasm] | several | - | - | -
MN2tex: Mn2+ diffusion extracellular to periplasm | Mn2+ [extracellular space] ⇌ Mn2+ [periplasm] | several | - | - | -
MNabcpp: manganese transport via ABC system, periplasmatic | ATP [cytosol] + H2O [cytosol] + Mn2+ [periplasm] → ADP [cytosol] + H+ [cytosol] + Mn2+ [cytosol] + phosphate [cytosol] | several | - | - | -
MNLtex: D-Mannitol diffusion extracellular to periplasm | D-Mannitol [extracellular space] ⇌ D-Mannitol [periplasm] | several | - | - | -
MNLptspp: mannitol transport via PEP:Pyr PTS, periplasmatic | D-Mannitol [periplasm] + Phosphoenolpyruvate [cytosol] → D-Mannitol 1-phosphate [cytosol] + Pyruvate [cytosol] | several | - | - | -
MOPStex: 3-(n-Morpholino)Propanesulfonic Acid diffusion extracellular to periplasm | 3-(n-Morpholino)Propanesulfonic Acid [extracellular space] ⇌ 3-(n-Morpholino)Propanesulfonic Acid [periplasm] | several | - | - | -
MOPSabcpp: MOPS transport via ABC system, periplasmatic | ATP [cytosol] + H2O [cytosol] + 3-(n-Morpholino)Propanesulfonic Acid [periplasm] → ADP [cytosol] + H+ [cytosol] + 3-(n-Morpholino)Propanesulfonic Acid [cytosol] + phosphate [cytosol] | several | - | - | -
MQN7tex: Menaquinone 7 diffusion extracellular to periplasm | Menaquinone 7 [extracellular space] ⇌ Menaquinone 7 [periplasm] | several | - | - | -
MK7tepp: Menaquinone secretion (menaquinone 7), periplasmatic | Menaquinone 7 [periplasm] → Menaquinone 7 [cytosol] | several | - | - | -
MSO3tex: methanesulfonate diffusion extracellular to periplasm | methanesulfonate [extracellular space] ⇌ methanesulfonate [periplasm] | several | - | - | -
MSO3abcpp: methanesulfonate transport via ABC system (periplasm), periplasmatic | ATP [cytosol] + H2O [cytosol] + methanesulfonate [periplasm] → ADP [cytosol] + H+ [cytosol] + methanesulfonate [cytosol] + phosphate [cytosol] | several | - | - | -
NA1tex: Sodium diffusion extracellular to periplasm | Sodium [extracellular space] ⇌ Sodium [periplasm] | several | - | - | -
NACt2rpp: Nicotinic acid transport by proton symport reversible, periplasmatic | H+ [cytosol] + Nicotinate [cytosol] ⇌ H+ [periplasm] + Nicotinate [periplasm] | several | - | - | -
NACtex: Nicotinate diffusion extracellular to periplasm | Nicotinate [extracellular space] ⇌ Nicotinate [periplasm] | several | - | - | -
NAt3_1pp: Sodium Proton Antiporter (H:Na Is 1:1), periplasmatic | H+ [periplasm] + Sodium [cytosol] ⇌ H+ [cytosol] + Sodium [periplasm] | several | - | - | -
NCAMt2rpp: Nicotinamide transport by proton symport reversible, periplasmatic | H+ [cytosol] + Nicotinamide [cytosol] ⇌ H+ [periplasm] + Nicotinamide [periplasm] | several | - | - | -
NCAMtex: Nicotinamide diffusion extracellular to periplasm | Nicotinamide [extracellular space] ⇌ Nicotinamide [periplasm] | several | - | - | -
NH4tbpp: Transport of Ammonium ion, periplasmatic | Ammonium [periplasm] ⇌ Ammonium [cytosol] | several | - | - | -
NH4tex: Ammonium diffusion extracellular to periplasm | Ammonium [extracellular space] ⇌ Ammonium [periplasm] | several | - | - | -
NMNtex: NMN diffusion extracellular to periplasm | NMN [extracellular space] ⇌ NMN [periplasm] | several | - | - | -
NMNPpp: NMN permease, periplasmatic | NMN [periplasm] → NMN [cytosol] | several | - | - | -
NO3tex: Nitrate diffusion extracellular to periplasm | Nitrate [extracellular space] ⇌ Nitrate [periplasm] | several | - | - | -
NO3abcpp: nitrate transport via ABC system, periplasmatic | ATP [cytosol] + H2O [cytosol] + Nitrate [periplasm] → ADP [cytosol] + H+ [cytosol] + Nitrate [cytosol] + phosphate [cytosol] | several | 3.6.3.26 | - | -
O2t5ipp: O2 transport in via diffusion, periplasmatic | O2 [periplasm] → O2 [cytosol] | several | - | - | -
O2tex: O2 diffusion extracellular to periplasm | O2 [extracellular space] ⇌ O2 [periplasm] | several | - | - | -
OCDCAtex: octadecanoate (n-C18:0) diffusion extracellular to periplasm | octadecanoate (n-C18:0) [extracellular space] ⇌ octadecanoate (n-C18:0) [periplasm] | several | - | - | -
OCDCAt2pp: Octadecanoate transport via proton symport, periplasmatic | H+ [periplasm] + octadecanoate (n-C18:0) [periplasm] → H+ [cytosol] + octadecanoate (n-C18:0) [cytosol] | several | - | - | -
ORNtex: Ornithine diffusion extracellular to periplasm | Ornithine [extracellular space] ⇌ Ornithine [periplasm] | several | - | - | -
ORNt2rpp: orntithine reversible transport in via proton symport, periplasmatic | H+ [periplasm] + Ornithine [periplasm] ⇌ H+ [cytosol] + Ornithine [cytosol] | several | - | - | -
PBtex: Lead diffusion extracellular to periplasm | Lead [extracellular space] ⇌ Lead [periplasm] | several | - | - | -
PBtpp: Lead (Pb+2) ABC transporter, periplasmatic | ATP [cytosol] + H2O [cytosol] + Lead [cytosol] → ADP [cytosol] + H+ [cytosol] + Lead [periplasm] + phosphate [cytosol] | several | - | - | -
PHEMEtex: Protoheme diffusion extracellular to periplasm | Protoheme [extracellular space] ⇌ Protoheme [periplasm] | several | - | - | -
HEMEtipp: Heme transport via ABC system, periplasmatic | ATP [cytosol] + H2O [cytosol] + Protoheme [periplasm] → ADP [cytosol] + H+ [cytosol] + Protoheme [cytosol] + phosphate [cytosol] | several | - | - | -
PHE_Ltex: L-phenylalanine diffusion extracellular to periplasm | L-phenylalanine [extracellular space] ⇌ L-phenylalanine [periplasm] | several | - | - | -
PHEt2rpp: L-phenylalanine reversible transport via proton symport, periplasmatic | H+ [periplasm] + L-phenylalanine [periplasm] ⇌ H+ [cytosol] + L-phenylalanine [cytosol] | several | - | - | -
PNTO_Rtex: (R)-Pantothenate diffusion extracellular to periplasm | (R)-Pantothenate [extracellular space] ⇌ (R)-Pantothenate [periplasm] | several | - | - | -
PNTOabcpp: Pantothenate transport via ECF transporter, periplasmatic | ATP [cytosol] + H2O [cytosol] + (R)-Pantothenate [periplasm] → ADP [cytosol] + H+ [cytosol] + phosphate [cytosol] + (R)-Pantothenate [cytosol] | several | - | - | -
PRO_Ltex: L-proline diffusion extracellular to periplasm | L-proline [extracellular space] ⇌ L-proline [periplasm] | several | - | - | -
PROt2rpp: L-Proline Reversible Transport via Proton Symport, periplasmatic | H+ [periplasm] + L-proline [periplasm] ⇌ H+ [cytosol] + L-proline [cytosol] | several | - | - | -
PTRCtex: Putrescine diffusion extracellular to periplasm | Putrescine [extracellular space] ⇌ Putrescine [periplasm] | several | - | - | -
PTRCabcpp: Putrescine-ABC transport, periplasmatic | ATP [cytosol] + H2O [cytosol] + Putrescine [periplasm] → ADP [cytosol] + H+ [cytosol] + phosphate [cytosol] + Putrescine [cytosol] | several | 3.6.3.31 | - | -
PYDXtex: Pyridoxal diffusion extracellular to periplasm | Pyridoxal [extracellular space] ⇌ Pyridoxal [periplasm] | several | - | - | -
PYDXabcpp: Pyridoxal transport via ECF transporter, periplasmatic | ATP [cytosol] + H2O [cytosol] + Pyridoxal [periplasm] → ADP [cytosol] + H+ [cytosol] + phosphate [cytosol] + Pyridoxal [cytosol] | several | - | - | -
PYRtex: pyruvate diffusion extracellular to periplasm | Pyruvate [extracellular space] ⇌ Pyruvate [periplasm] | several | - | - | -
Q8abcpp: Ubiquinone-8 uptake via ABC transporter, periplasmatic | ATP [cytosol] + H2O [cytosol] + Ubiquinone-8 [periplasm] → ADP [cytosol] + H+ [cytosol] + phosphate [cytosol] + Ubiquinone-8 [cytosol] | several | - | - | -
Q8tex: Ubiquinone-8 diffusion extracellular to periplasm | Ubiquinone-8 [extracellular space] ⇌ Ubiquinone-8 [periplasm] | several | - | - | -
RIBFLVtex: Riboflavin diffusion extracellular to periplasm | Riboflavin [extracellular space] ⇌ Riboflavin [periplasm] | several | - | - | -
RIBFLVt2rpp: riboflavin transport in via proton symport reversible, periplasmatic | H+ [periplasm] + Riboflavin [periplasm] ⇌ H+ [cytosol] + Riboflavin [cytosol] | several | - | - | -
RIB_Dtex: D-ribose diffusion extracellular to periplasm | D-ribose [extracellular space] ⇌ D-ribose [periplasm] | several | - | - | -
RIBabcpp: D-ribose transport via ABC system, periplasmatic | ATP [cytosol] + H2O [cytosol] + D-ribose [periplasm] → ADP [cytosol] + H+ [cytosol] + phosphate [cytosol] + D-ribose [cytosol] | several | 3.6.3.17 | - | -
RIBABCtepp: D-ribose transport out via ABC system, periplasmatic | ATP [cytosol] + H2O [cytosol] + D-ribose [cytosol] → ADP [cytosol] + H+ [cytosol] + phosphate [cytosol] + D-ribose [periplasm] | several | - | - | -
SALCNtex: Salicin diffusion extracellular to periplasm | Salicin [extracellular space] ⇌ Salicin [periplasm] | several | - | - | -
SALCptspp: salicin transport via PEP:Pyr PTS, periplasmatic | Phosphoenolpyruvate [cytosol] + Salicin [periplasm] → Pyruvate [cytosol] + Salicin 6-phosphate [cytosol] | several | - | - | -
SBT_Dtex: D-glucitol diffusion extracellular to periplasm | D-glucitol [extracellular space] ⇌ D-glucitol [periplasm] | several | - | - | -
SBTptspp: D sorbitol transport via PEPPyr PTS, periplasmatic | Phosphoenolpyruvate [cytosol] + D-glucitol [periplasm] → Pyruvate [cytosol] + D-Sorbitol 6-phosphate [cytosol] | several | - | - | -
SER_Ltex: L-serine diffusion extracellular to periplasm | L-serine [extracellular space] ⇌ L-serine [periplasm] | several | - | - | -
SERt2rpp: L-serine reversible transport via proton symport, periplasmatic | H+ [periplasm] + L-serine [periplasm] ⇌ H+ [cytosol] + L-serine [cytosol] | several | - | - | -
SO4tex: sulfate diffusion extracellular to periplasm | sulfate [extracellular space] ⇌ sulfate [periplasm] | several | - | - | -
SO4t2pp: sulfate transport in via proton symport, periplasmatic | H+ [periplasm] + sulfate [periplasm] ⇌ H+ [cytosol] + sulfate [cytosol] | several | - | - | -
SPMDtex: Spermidine diffusion extracellular to periplasm | Spermidine [extracellular space] ⇌ Spermidine [periplasm] | several | - | - | -
SPMDabcpp: spermidine transport via ABC system, periplasmatic | ATP [cytosol] + H2O [cytosol] + Spermidine [periplasm] → ADP [cytosol] + H+ [cytosol] + phosphate [cytosol] + Spermidine [cytosol] | several | 3.6.3.31 | - | -
SUCCtex: Succinate diffusion extracellular to periplasm | Succinate [extracellular space] ⇌ Succinate [periplasm] | several | - | - | -
SUCCt2rpp: succinate transport via proton symport, periplasmatic | H+ [periplasm] + Succinate [periplasm] ⇌ H+ [cytosol] + Succinate [cytosol] | several | - | - | -
SUCRtex: Sucrose diffusion extracellular to periplasm | Sucrose [extracellular space] ⇌ Sucrose [periplasm] | several | - | - | -
SUCptspp: sucrose transport via PEP:Pyr PTS, periplasmatic | Phosphoenolpyruvate [cytosol] + Sucrose [periplasm] → Pyruvate [cytosol] + Sucrose 6-phosphate [cytosol] | several | - | - | -
SULFACtex: sulfoacetate diffusion extracellular to periplasm | sulfoacetate [extracellular space] ⇌ sulfoacetate [periplasm] | several | - | - | -
SULFACabcpp: sulfoacetate transport via ABC system, periplasmatic | ATP [cytosol] + H2O [cytosol] + sulfoacetate [periplasm] → ADP [cytosol] + H+ [cytosol] + phosphate [cytosol] + sulfoacetate [cytosol] | several | - | - | -
TAURtex: Taurine diffusion extracellular to periplasm | Taurine [extracellular space] ⇌ Taurine [periplasm] | several | - | - | -
TAURabcpp: taurine transport via ABC system, periplasmatic | ATP [cytosol] + H2O [cytosol] + Taurine [periplasm] → ADP [cytosol] + H+ [cytosol] + phosphate [cytosol] + Taurine [cytosol] | several | 3.6.3.36 | - | -
THMtex: Thiamin diffusion extracellular to periplasm | Thiamin [extracellular space] ⇌ Thiamin [periplasm] | several | - | - | -
THMabcpp: thiamine transport via ABC system, periplasmatic | ATP [cytosol] + H2O [cytosol] + Thiamin [periplasm] → ADP [cytosol] + H+ [cytosol] + phosphate [cytosol] + Thiamin [cytosol] | several | - | - | -
THMt3pp: Thiamine Transport in via Proton Antiport, periplasmatic | H+ [cytosol] + Thiamin [periplasm] ⇌ H+ [periplasm] + Thiamin [cytosol] | several | - | - | -
THR_Ltex: L-threonine diffusion extracellular to periplasm | L-threonine [extracellular space] ⇌ L-threonine [periplasm] | several | - | - | -
THRt2rpp: L-threonine reversible transport via proton symport, periplasmatic | H+ [periplasm] + L-threonine [periplasm] ⇌ H+ [cytosol] + L-threonine [cytosol] | several | - | - | -
THYMDtex: Thymidine diffusion extracellular to periplasm | Thymidine [extracellular space] ⇌ Thymidine [periplasm] | several | - | - | -
THMDt2rpp: Thymidine Transport in via Proton Symport Reversible, periplasmatic | H+ [periplasm] + Thymidine [periplasm] ⇌ H+ [cytosol] + Thymidine [cytosol] | several | - | - | -
TREtex: Trehalose diffusion extracellular to periplasm | Trehalose [extracellular space] ⇌ Trehalose [periplasm] | several | - | - | -
TREptspp: trehalose transport via PEP:Pyr PTS, periplasmatic | Phosphoenolpyruvate [cytosol] + Trehalose [periplasm] → Pyruvate [cytosol] + alpha,alpha-Trehalose 6-phosphate [cytosol] | several | 2.7.1.69 | - | -
TRP_Ltex: L-tryptophan diffusion extracellular to periplasm | L-tryptophan [extracellular space] ⇌ L-tryptophan [periplasm] | several | - | - | -
TRPt2rpp: L-tryptophan reversible transport via proton symport, periplasmatic | H+ [periplasm] + L-tryptophan [periplasm] ⇌ H+ [cytosol] + L-tryptophan [cytosol] | several | - | - | -
TTDCAtex: tetradecanoate (n-C14:0) diffusion extracellular to periplasm | tetradecanoate (n-C14:0) [extracellular space] ⇌ tetradecanoate (n-C14:0) [periplasm] | several | - | - | -
TTDCAt2pp: Tetradecanoate transport via proton symport, periplasmatic | H+ [periplasm] + tetradecanoate (n-C14:0) [periplasm] → H+ [cytosol] + tetradecanoate (n-C14:0) [cytosol] | several | - | - | -
TYR_Ltex: L-tyrosine diffusion extracellular to periplasm | L-tyrosine [extracellular space] ⇌ L-tyrosine [periplasm] | several | - | - | -
TYRt2rpp: L-tyrosine reversible transport via proton symport, periplasmatic | H+ [periplasm] + L-tyrosine [periplasm] ⇌ H+ [cytosol] + L-tyrosine [cytosol] | several | - | - | -
URAtex: uracil diffusion extracellular to periplasm | uracil [extracellular space] ⇌ uracil [periplasm] | several | - | - | -
URAt2rpp: uracil transport in via proton symport reversible, periplasmatic | H+ [periplasm] + uracil [periplasm] ⇌ H+ [cytosol] + uracil [cytosol] | several | - | - | -
VAL_Ltex: L-valine diffusion extracellular to periplasm | L-valine [extracellular space] ⇌ L-valine [periplasm] | several | - | - | -
VALabcpp: L-valine transport via ABC system, periplasmatic | ATP [cytosol] + H2O [cytosol] + L-valine [periplasm] → ADP [cytosol] + H+ [cytosol] + phosphate [cytosol] + L-valine [cytosol] | several | - | - | -
ZN2tex: Zinc diffusion extracellular to periplasm | Zinc [extracellular space] ⇌ Zinc [periplasm] | several | - | - | -
ZNabcpp: zinc transport via ABC system, periplasmatic | ATP [cytosol] + H2O [cytosol] + Zinc [periplasm] → ADP [cytosol] + H+ [cytosol] + phosphate [cytosol] + Zinc [cytosol] | several | 3.6.3.5 | - | -
r0871pp: Diffusion, periplasmatic | Pyridoxal 5-phosphate [periplasm] ⇌ Pyridoxal 5-phosphate [cytosol] | several | - | - | -